DNA strand Elongation

Organism: Digitaria exilis
Source: Plant Reactome R-DEX-9675823; GO: DNA strand elongation involved in DNA replication (GO:0006271)

Inferred computationally, by protein orthology, from the curated rice pathway; names of forms and residue numbers follow that pathway's proteins.

Parent pathway: Synthesis of DNA
Child pathways:
- Lagging strand synthesis
- Leading strand synthesis

Participating genes (sub-pathways included) (32): Dexi1A01G0013700, Dexi1A01G0027750, Dexi1A01G0030620, Dexi1B01G0012890, Dexi1B01G0029500, Dexi2A01G0023550, Dexi2A01G0025830, Dexi2B01G0024430, Dexi3A01G0004530, Dexi3A01G0006580, Dexi3A01G0008600, Dexi3B01G0004580, Dexi3B01G0006550, Dexi3B01G0008770, Dexi5A01G0002620, Dexi5A01G0011080, Dexi5A01G0011170, Dexi5A01G0033560, Dexi5B01G0011450, Dexi5B01G0033770, Dexi7A01G0004490, Dexi7A01G0015900, Dexi7B01G0005390, Dexi7B01G0016600, Dexi8A01G0005800, Dexi8A01G0012880, Dexi8B01G0004970, Dexi8B01G0011590, Dexi9A01G0005740, Dexi9A01G0048340, Dexi9B01G0005470, Dexi9B01G0047740